Hydrolases: glycosylases (EC 3.2) in the metabolic network rhea_MYCTU of Mycobacterium tuberculosis (strain ATCC 25618 / H37Rv)

- NAD(+) glycohydrolase: ADP-beta-D-ribose + nicotinamide <=> NAD(+) + H(+) + H2O [generic compartment 1]. Genes: Rv3903c. EC 3.2.2.5
- adenosylhomocysteine nucleosidase: S-adenosyl-L-homocysteine + H2O <=> S-(5-deoxy-D-ribos-5-yl)-L-homocysteine + adenine [generic compartment 1]. Genes: mtn. EC 3.2.2.9
- adenosylhomocysteine nucleosidase: S-methyl-5'-thioadenosine + H2O <=> adenine + 5-(methylsulfanyl)-D-ribose [generic compartment 1]. Genes: mtn. EC 3.2.2.9
- alpha,alpha-trehalase: alpha-D-glucose + beta-D-glucose <=> alpha,alpha-trehalose + H2O [generic compartment 1]. Genes: Rv2402. EC 3.2.1.28
- cytokinin riboside 5'-monophosphate phosphoribohydrolase: alpha-D-ribofuranose 5-phosphate + N(6)-dimethylallyladenine <=> 2 H(+) + N(6)-(dimethylallyl)adenosine 5'-phosphate + H2O [generic compartment 1]. Genes: Rv1205. EC 3.2.2.n1
- cytokinin riboside 5'-monophosphate phosphoribohydrolase: alpha-D-ribofuranose 5-phosphate + trans-zeatin <=> 2 H(+) + 9-ribosyl-trans-zeatin 5'-phosphate + H2O [generic compartment 1]. Genes: Rv1205. EC 3.2.2.n1
- adenosylhomocysteine nucleosidase: 5'-deoxyadenosine + H2O <=> 5-deoxy-D-ribose + adenine [generic compartment 1]. Genes: mtn. EC 3.2.2.9
